beta-Lactam resistance - Rhizobium indigoferae
KEGG pathway rif01501
Organism: Rhizobium indigoferae (Prokaryotes > Bacteria > Alphaproteobacteria > Rhizobium)
Derived from the reference map by orthology, which does not show that the pathway is active here.
Only part of this genome's gene assignments is listed here.
Class: Human Diseases > Drug resistance: antimicrobial

Interactions and regulation (reference wiring, genes placed by orthology)
Key: -> activation, -| inhibition, => induced expression, =| repressed expression, --- binding, -+- dissociation, ..> indirect effect, -/- lost interaction, ... state change.
ampC -| beta-Lactam antibiotics
beta-Lactam antibiotics -| U5G49_001039 [mrcA]/U5G49_001442 [mrcA]/U5G49_004543 [mrcA]; U5G49_002959 [ftsI]; the complex of U5G49_002915 [acrB] group (U5G49_002915 [acrB], U5G49_003396 [acrB], U5G49_003525 [acrB], U5G49_003897 [acrB], U5G49_006630 [acrB]) + U5G49_002916 [acrA] group (U5G49_002916 [acrA], U5G49_003395 [acrA], U5G49_003524 [acrA], U5G49_006629 [acrA])
beta-Lactam antibiotics -> U5G49_003207 [oppA] group (U5G49_003207 [oppA], U5G49_003208 [oppB], U5G49_003209 [oppC], U5G49_003210 [oppD], U5G49_003211 [oppF]) (indirect effect)
U5G49_003207 [oppA] group -> nagZ/U5G49_004124 [nagZ]/U5G49_004963 [nagZ] (indirect effect)
bla/U5G49_004914 [penP] -| beta-Lactam antibiotics

Genes
nagZ (U5G49_001653): beta-N-acetylhexosaminidase [K01207; EC 3.2.1.52]
U5G49_004124: glycoside hydrolase family 3 N-terminal domain-containing protein [K01207; EC 3.2.1.52]
U5G49_004963: glycoside hydrolase family 3 N-terminal domain-containing protein [K01207; EC 3.2.1.52]
ampC (U5G49_002693): class C beta-lactamase [K01467; EC 3.5.2.6]
U5G49_002916: efflux RND transporter periplasmic adaptor subunit [K03585]
U5G49_003395: efflux RND transporter periplasmic adaptor subunit [K03585]
U5G49_003524: efflux RND transporter periplasmic adaptor subunit [K03585]
U5G49_006629: efflux RND transporter periplasmic adaptor subunit [K03585]
U5G49_002959: penicillin-binding protein 2 [K03587; EC 3.4.16.4]
U5G49_001039: PBP1A family penicillin-binding protein [K05366; EC 2.4.99.28, 3.4.16.4]
U5G49_001442: penicillin-binding protein 1A [K05366; EC 2.4.99.28, 3.4.16.4]
U5G49_004543: transglycosylase domain-containing protein [K05366; EC 2.4.99.28, 3.4.16.4]
U5G49_003211: ATP-binding cassette domain-containing protein [K10823]
U5G49_003207: peptide ABC transporter substrate-binding protein [K15580]
U5G49_003208: ABC transporter permease subunit [K15581]
U5G49_003209: ABC transporter permease subunit [K15582]
U5G49_003210: ABC transporter ATP-binding protein [K15583]
bla (U5G49_000995): class A beta-lactamase [K17836; EC 3.5.2.6]
U5G49_004914: serine hydrolase [K17836; EC 3.5.2.6]
U5G49_002915: efflux RND transporter permease subunit [K18138]
U5G49_003396: efflux RND transporter permease subunit [K18138]
U5G49_003525: efflux RND transporter permease subunit [K18138]
U5G49_003897: multidrug efflux RND transporter permease subunit [K18138]
U5G49_006630: efflux RND transporter permease subunit [K18138]
